AGORA2 Paenibacillus sp JDR 2: Propanoate metabolism
Organism: Paenibacillus sp JDR 2
8 reactions and 10 genes.
Reactions are grouped by the subsystem they have in other AGORA2 strains.

1. Acetoacetyl Coenzyme A:Acetate Coa-Transferase, EC 6.2.1.16
   Acetoacetate + ATP + CoA → Acetoacetyl-CoA + AMP + Diphosphate  (cytoplasm)
   Genes: unknown gene and (PJDR2_RS16460 or PJDR2_RS27980 or PJDR2_RS02620)

2. methylisocitrate lyase, EC 4.1.3.30
   (2S,3R)-3-hydroxybutane-1,2,3-tricarboxylate ⇌ Pyruvate + Succinate  (cytoplasm)
   Genes: PJDR2_RS14040

3. Methylmalonyl-CoA mutase, EC 5.4.99.2
   Succinyl-CoA ⇌ (R)-methylmalonyl-CoA(5-)  (cytoplasm)
   Genes: PJDR2_RS13150

4. 2-Oxobutanoate formate lyase, EC 2.3.1.54
   2-Oxobutanoate + CoA → Formate + Propanoyl-CoA  (cytoplasm)
   Genes: PJDR2_RS26390

5. 2-Methylcitrate Synthase, EC 2.3.3.5
   H2O + Oxaloacetate + Propanoyl-CoA → 2-methylcitrate(3-) + CoA + H+  (cytoplasm)
   Genes: PJDR2_RS14045

6. 2-methylcitrate dehydratase, EC 4.2.1.79
   2-methylcitrate(3-) → (Z)-but-2-ene-1,2,3-tricarboxylate + H2O  (cytoplasm)
   Genes: PJDR2_RS14050

7. Propionate kinase, EC 2.7.2.1
   ADP + Propanoyl phosphate ⇌ ATP + Propionate  (cytoplasm)
   Genes: PJDR2_RS12485

8. Acetate Coenzyme A Ligase (ADP-Forming), EC 6.2.1.13
   ATP + CoA + Propionate → ADP + phosphate + Propanoyl-CoA  (cytoplasm)
   Genes: PJDR2_RS19120 and unknown gene